# Nitratidesulfovibrio vulgaris str. Miyazaki F

Carbohydrate-active enzymes of this genome, by CAZy family (locus or protein name [GenBank protein]).
Taxonomy ID: 883
Lineage: cellular organisms; Bacteria; Pseudomonadati; Thermodesulfobacteriota; Desulfovibrionia; Desulfovibrionales; Desulfovibrionaceae; Nitratidesulfovibrio; Nitratidesulfovibrio vulgaris; Nitratidesulfovibrio vulgaris str. 'Miyazaki F'
Glycoside Hydrolases (GH) in 16 proteins; GlycosylTransferases (GT) in 66 proteins; Carbohydrate Esterases (CE) in 2 proteins; Carbohydrate-Binding Modules (CBM) in 2 proteins

GH3 (1): DvMF_0835 [ACL07791.1]
GH13 (1): DvMF_3114 [ACL10050.1]
GH23 (6): DvMF_0177 [ACL07137.1]; DvMF_0723 [ACL07680.1]; DvMF_1036 [ACL07991.1]; DvMF_1276 [ACL08225.1]; DvMF_1940 [ACL08883.1]; DvMF_2442 [ACL09383.1]
GH23+CBM50+CBM50+CBM50 (1): DvMF_2218 [ACL09161.1]
GH57 (1): DvMF_0935 [ACL07890.1]
GH77 (1): DvMF_1705 [ACL08651.1]
GH102 (1): DvMF_1420 [ACL08368.1]
GH103 (1): DvMF_2682 [ACL09621.1]
GH108 (1): DvMF_2867 [ACL09804.1]
GHnc (1): DvMF_2091 [ACL09034.1]
GT2 (22): GltB [BAD99028.1]; DvMF_0589 [ACL07546.1]; DvMF_0681 [ACL07638.1]; DvMF_0756 [ACL07713.1]; DvMF_0762 [ACL07719.1]; DvMF_1923 [ACL08866.1]; DvMF_1927 [ACL08870.1]; DvMF_2150 [ACL09093.1]; DvMF_2329 [ACL09270.1]; DvMF_2395 [ACL09336.1]; DvMF_2705 [ACL09644.1]; DvMF_3144 [ACL10080.1]; DvMF_1837 [ACL08781.1]; DvMF_1887 [ACL08830.1]; DvMF_1912 [ACL08855.1]; DvMF_1952 [ACL08895.1]; DvMF_2074 [ACL09017.1]; DvMF_2696 [ACL09635.1]; DvMF_2700 [ACL09639.1]; DvMF_2704 [ACL09643.1]; DvMF_3142 [ACL10078.1]; DvMF_3143 [ACL10079.1]
GT2+GT4 (2): DvMF_1842 [ACL08786.1]; DvMF_1852 [ACL08796.1]
GT2+GTnc (1): DvMF_1836 [ACL08780.1]
GT4 (15): DvMF_0673 [ACL07630.1]; DvMF_1098 [ACL08052.1]; DvMF_2279 [ACL09221.1]; DvMF_2328 [ACL09269.1]; DvMF_2384 [ACL09325.1]; DvMF_3017 [ACL09954.1]; DvMF_3019 [ACL09956.1]; DvMF_0507 [ACL07464.1]; DvMF_0508 [ACL07465.1]; DvMF_0573 [ACL07530.1]; DvMF_0676 [ACL07633.1]; DvMF_1853 [ACL08797.1]; DvMF_2706 [ACL09645.1]; DvMF_2910 [ACL09847.1]; DvMF_3016 [ACL09953.1]
GT5 (1): DvMF_0841 [ACL07797.1]
GT9 (8): ORF022 [BAD99045.1]; DvMF_0615 [ACL07572.1]; DvMF_3035 [ACL09972.1]; DvMF_3136 [ACL10072.1]; DvMF_0249 [ACL07206.1]; DvMF_0299 [ACL07256.1]; DvMF_0843 [ACL07799.1]; DvMF_1547 [ACL08495.1]
GT11 (1): DvMF_2699 [ACL09638.1]
GT19 (1): DvMF_0138 [ACL07099.1]
GT28 (1): DvMF_0956 [ACL07911.1]
GT30 (1): DvMF_2274 [ACL09217.1]
GT35 (1): DvMF_3147 [ACL10083.1]
GT51 (2): DvMF_2630 [ACL09569.1]; DvMF_1041 [ACL07996.1]
GT66 (1): DvMF_0846 [ACL07802.1]
GT83 (1): DvMF_3109 [ACL10046.1]
GTnc (5): DvMF_0452 [ACL07409.1]; DvMF_0677 [ACL07634.1]; DvMF_1892 [ACL08835.1]; DvMF_2698 (fragment) [ACL09637.1]; DvMF_2909 [ACL09846.1]
CE4 (1): DvMF_1579 [ACL08527.1]
CE11 (1): DvMF_1446 [ACL08394.1]
CBM48+GH13 (1): DvMF_0840 [ACL07796.1]